Valine, leucine, and isoleucine metabolism in Sphingopyxis indica DS15
Subsystem of EMBL GEMs Sphingopyxis indica DS15, a genome-scale metabolic model of Sphingopyxis indica DS15. It holds 17 reactions and 14 genes.
The model file names no subsystems; reactions are grouped by the subsystem or pathway that their identifiers have in BiGG, VMH, KEGG or MetaCyc, so a group may be only a fragment of its pathway.

1. Acetolactate synthase (ACLS), EC 2.2.1.6
   H+ + 2 Pyruvate → (S)-2-Acetolactate + CO2  (cytosol)
   Genes: WP_089214238.1 and WP_089214239.1

2. Ketol-acid reductoisomerase (2,3-dihydroxy-3-methylbutanoate) (KARA1), EC 1.1.1.86
   (R)-2,3-Dihydroxy-3-methylbutanoate + NADP+ ⇌ (S)-2-Acetolactate + H+ + NADPH  (cytosol)
   Genes: WP_089214237.1

3. Dihydroxy-acid dehydratase (2,3-dihydroxy-3-methylbutanoate) (DHAD1), EC 4.2.1.9
   (R)-2,3-Dihydroxy-3-methylbutanoate → 3-Methyl-2-oxobutanoate + H2O  (cytosol)
   Genes: WP_089214303.1 or WP_089215751.1 or WP_089216449.1

4. 2-isopropylmalate synthase (IPPS), EC 2.3.3.13
   3-Methyl-2-oxobutanoate + Acetyl-CoA + H2O → 3-Carboxy-3-hydroxy-4-methylpentanoate + CoA + H+  (cytosol)
   Genes: WP_089214231.1

5. 2-isopropylmalate hydratase (IPPMIb), EC 4.2.1.33
   2-Isopropylmaleate + H2O ⇌ 3-Carboxy-3-hydroxy-4-methylpentanoate  (cytosol)
   Genes: WP_089215392.1 or (WP_089214335.1 and WP_089215392.1)

6. Valine dehydrogenase (VALDHr), EC 1.4.1.23, 1.4.1.9
   H2O + NAD+ + L-Valine ⇌ 3-Methyl-2-oxobutanoate + H+ + NADH + Ammonium  (cytosol)
   Genes: WP_089215426.1

7. Valine transaminase (VALTA), EC 2.6.1.6
   2-Oxoglutarate + L-Valine ⇌ 3-Methyl-2-oxobutanoate + L-Glutamate  (cytosol)
   Genes: WP_089215167.1

8. Isoleucine transaminase (ILETA), EC 2.6.1.42
   2-Oxoglutarate + L-Isoleucine ⇌ (S)-3-Methyl-2-oxopentanoate + L-Glutamate  (cytosol)
   Genes: WP_089215167.1

9. Leucine transaminase (LEUTA), EC 2.6.1.67
   2-Oxoglutarate + L-Leucine ⇌ 4-Methyl-2-oxopentanoate + L-Glutamate  (cytosol)
   Genes: WP_089215167.1

10. L leucine dehydrogenase (LLEUDr), EC 1.4.1.9
   H2O + L-Leucine + NAD+ ⇌ 4-Methyl-2-oxopentanoate + H+ + NADH + Ammonium  (cytosol)
   Genes: WP_089215426.1

11. 3-isopropylmalate dehydrogenase (IPMD), EC 1.1.1.85
   3-Carboxy-2-hydroxy-4-methylpentanoate + NAD+ → 3-Carboxy-4-methyl-2-oxopentanoate + H+ + NADH  (cytosol)
   Genes: WP_089214547.1

12. 2-Oxo-4-methyl-3-carboxypentanoate decarboxylation (OMCDC), EC 1.1.1.85
   3-Carboxy-4-methyl-2-oxopentanoate + H+ → 4-Methyl-2-oxopentanoate + CO2  (cytosol)
   Genes: none (spontaneous)

13. 3-isopropylmalate dehydratase (IPPMIa), EC 4.2.1.33
   3-Carboxy-2-hydroxy-4-methylpentanoate ⇌ 2-Isopropylmaleate + H2O  (cytosol)
   Genes: WP_089215392.1 or (WP_089214335.1 and WP_089215392.1)

14. L-threonine deaminase (THRD_L), EC 4.3.1.19
   L-Threonine → 2-Oxobutanoate + Ammonium  (cytosol)
   Genes: WP_089216356.1 or WP_089217150.1

15. 2-aceto-2-hydroxybutanoate synthase (ACHBS), EC 2.2.1.6
   2-Oxobutanoate + H+ + Pyruvate → (S)-2-Aceto-2-hydroxybutanoate + CO2  (cytosol)
   Genes: WP_089214238.1 and WP_089214239.1

16. Ketol-acid reductoisomerase (2-Acetolactate) (KARA2), EC 1.1.1.86
   (S)-2-Aceto-2-hydroxybutanoate + H+ + NADPH ⇌ (R)-2,3-Dihydroxy-3-methylpentanoate + NADP+  (cytosol)
   Genes: WP_089214237.1

17. Dihydroxy-acid dehydratase (2,3-dihydroxy-3-methylpentanoate) (DHAD2), EC 4.2.1.9
   (R)-2,3-Dihydroxy-3-methylpentanoate → (S)-3-Methyl-2-oxopentanoate + H2O  (cytosol)
   Genes: WP_089214303.1 or WP_089215751.1 or WP_089216449.1